One subsystem of Lelliottia_amnigena_S4_bc4_testmultiplegenomes (TheMEMOLab/SalmonMicrobialGenomeAtlas_SMGA), a genome-scale metabolic model of Lelliottia amnigena: 7 reactions and 11 genes.

- ATP + GTP + H2O + sulfate => 5-adenylyl sulfate(2-) + GDP + phosphate + Diphosphate in the cytosol. Sulfate adenyltransferase (EC 2.7.7.4), encoded by Lelliottia_amnigena_S4_bc4__testmultiplegenomes.RAST.CDS.1376 and Lelliottia_amnigena_S4_bc4__testmultiplegenomes.RAST.CDS.1377.
- O-Acetyl-L-serine + thiosulfate(2-) <=> Acetate + S-sulfocysteine in the cytosol. O3-Acetyl-L-serine acetate-lyase (adding hydrogen sulfide) (EC 2.5.1.47), encoded by Lelliottia_amnigena_S4_bc4__testmultiplegenomes.RAST.CDS.1034.
- 3 H2O + Hydrogen sulfide + 3 NADP+ <=> 5 H+ + 3 NADPH + Sulfite in the cytosol. sulfite reductase (NADPH2) (EC 1.8.1.2), encoded by (Lelliottia_amnigena_S4_bc4__testmultiplegenomes.RAST.CDS.1382 or Lelliottia_amnigena_S4_bc4__testmultiplegenomes.RAST.CDS.1381) and Lelliottia_amnigena_S4_bc4__testmultiplegenomes.RAST.CDS.1380.
- hydrogen cyanide + thiosulfate(2-) <=> H+ + Sulfite + thiocyanate in the cytosol. Thiosulfate Sulfurtransferase, encoded by Lelliottia_amnigena_S4_bc4__testmultiplegenomes.RAST.CDS.4107 or Lelliottia_amnigena_S4_bc4__testmultiplegenomes.RAST.CDS.2032.
- Reduced FMN + O2 + Taurine => Aminoacetaldehyde + FMN + H2O + H+ + Sulfite in the cytosol. FMN-dependent monooxygenase taurine, encoded by Lelliottia_amnigena_S4_bc4__testmultiplegenomes.RAST.CDS.3856.
- H2O + Phosphoadenosine phosphosulfate + Reduced thioredoxin => AMP + 2 H+ + phosphate + Sulfite + Oxidized thioredoxin in the cytosol. AMP,sulfite:thioredoxin-disulfide oxidoreductase(adenosine-5-phosphosulfate-forming), encoded by Lelliottia_amnigena_S4_bc4__testmultiplegenomes.RAST.CDS.1379.
- H+ + NADPH + Oxidized thioredoxin <=> NADP+ + Reduced thioredoxin in the cytosol. Thioredoxin reductase (EC 1.8.1.9), encoded by Lelliottia_amnigena_S4_bc4__testmultiplegenomes.RAST.CDS.3808.

Subsystem: Sulfur metabolism